Protein modification > phosphorylation > protein serine/threonine phosphatase superfamily > PPP Fe-Zn-dependent phosphatase families > PP4-class phosphatase complex > regulatory component PP4R2L
Aquilegia oxysepala, MapMan bin assignment (PLAZA 5.0)

Identifier: 18.4.25.1.3.2
Parent bin: Protein modification > phosphorylation > protein serine/threonine phosphatase superfamily > PPP Fe-Zn-dependent phosphatase families > PP4-class phosphatase complex

Genes assigned to this bin (1):
- Aqoxy2G03109
